# Protein homeostasis > proteolysis > serine-type peptidase activities > S33-class prolyl aminopeptidase families

Organism: Physcomitrium patens
Source: MapMan bin assignment (MapMan store resource 542)

Protein homeostasis > proteolysis > serine-type peptidase activities > S33-class prolyl aminopeptidase families > prolyl aminopeptidase (PAP1) (3):
pp3c4_27270v3.1, pp3s30_380v3.1, pp3s30_381v3.1

Protein homeostasis > proteolysis > serine-type peptidase activities > S33-class prolyl aminopeptidase families > prolyl aminopeptidase (PAP2) (1):
- pp3c20_22770v3.1

Identifier: 19.4.2.11
Parent bin: Protein homeostasis > proteolysis > serine-type peptidase activities
Child terms with annotated genes: Protein homeostasis > proteolysis > serine-type peptidase activities > S33-class prolyl aminopeptidase families > prolyl aminopeptidase (PAP1) (3); Protein homeostasis > proteolysis > serine-type peptidase activities > S33-class prolyl aminopeptidase families > prolyl aminopeptidase (PAP2) (1)
